A KEGG organism pathway
Organism: Granulicella sp. WH15 (Prokaryotes > Bacteria > Acidobacteriota > Granulicella)
Genes are placed on KEGG's reference pathway by orthology. The organism may not use every step.

Reactions
* Daidzin => Daidzein. Daidzin + H2O <=> Daidzein + beta-D-Glucose (R13051, EC 3.2.1.21). Catalysed by beta-glucosidase: FTO74_05635, FTO74_05640, FTO74_10545, FTO74_13060, FTO74_17520; beta-glucosidase: FTO74_02190.
* Genistin => Genistein. Genistin + H2O <=> Genistein + beta-D-Glucose (R13052, EC 3.2.1.21). Catalysed by beta-glucosidase: FTO74_05635, FTO74_05640, FTO74_10545, FTO74_13060, FTO74_17520; beta-glucosidase: FTO74_02190.
* Rutin => Isoquercitrin. Rutin + H2O <=> Isoquercitrin + beta-L-Rhamnose (R13063, EC 3.2.1.40). Catalysed by alpha-L-rhamnosidase: FTO74_05935, FTO74_06140.
* Isoquercitrin => Quercetin. Isoquercitrin + H2O <=> Quercetin + beta-D-Glucose (R13065, EC 3.2.1.21). Catalysed by beta-glucosidase: FTO74_05635, FTO74_05640, FTO74_10545, FTO74_13060, FTO74_17520; beta-glucosidase: FTO74_02190.
* Naringin => Naringenin 7-O-beta-D-glucoside. Naringin + H2O <=> Naringenin 7-O-beta-D-glucoside + beta-L-Rhamnose (R13064, EC 3.2.1.40). Catalysed by alpha-L-rhamnosidase: FTO74_05935, FTO74_06140.
* Naringenin 7-O-beta-D-glucoside => Naringenin. Naringenin 7-O-beta-D-glucoside + H2O <=> Naringenin + beta-D-Glucose (R13081, EC 3.2.1.21). Catalysed by beta-glucosidase: FTO74_05635, FTO74_05640, FTO74_10545, FTO74_13060, FTO74_17520; beta-glucosidase: FTO74_02190.

This pathway is Degradation of flavonoids - Granulicella sp. WH15.
KEGG pathway grw00946
Class: Metabolism > Biosynthesis of other secondary metabolites

Flavonoids are polyphenolic compounds with the C6-C3-C6 skeleton structure. Natural flavonoids, including their O-glycoside and C-glycoside forms, are synthesized as plant secondary metabolites and thus ubiquitously found in foods of plant origin. Because of the potential health benefits of dietary flavonoids, there has been much interest in characterizing the involvement of gut microbiome and identifying key metabolites and their interactions. For example, equol metabolized from soy products is known to have estrogenic activity.
